Pyruvate fermentation to lactate in Halobacillus mangrovi

Class: Fermentation. Proteins placed by automatic annotation (unreviewed entries).

Sub-pathway: (S)-lactate from pyruvate
Step 1 of 1: L-lactate dehydrogenase (EC 1.1.1.27). Genes: ldh (HM131_02095, A0A1W5ZQX2), ldh (HM131_09495, A0A1W5ZUU1)
  (S)-lactate + NAD(+) = pyruvate + NADH + H(+) [RHEA:23444]
